Organism: Citrullus lanatus subsp. vulgaris cv. Charleston Gray
Source: WatermelonCyc enzyme list, placed on PMN pathways by enzyme name (computationally predicted pathway/genome database)

Steps:
1. 2 geranylgeranyl diphosphate => prephytoene diphosphate + diphosphate (EC 2.5.1.32)
   no enzyme is linked to this step in the database
2. prephytoene diphosphate => 15-cis-phytoene + diphosphate (EC 2.5.1.32)
   no enzyme is linked to this step in the database
3. 15-cis-phytoene + a plastoquinone => 15,9'-di-cis-phytofluene + a plastoquinol
   enzyme: 15-cis phytoene desaturase, encoded by CLCG07G015130, CLCG10G015890
   enzyme: 15-cis-phytoene desaturase, encoded by CLCG02G012080
4. 15,9'-di-cis-phytofluene + a plastoquinone => 9,15,9'-tri-cis-ζ-carotene + a plastoquinol
   enzyme: 15-cis phytoene desaturase, encoded by CLCG07G015130, CLCG10G015890
   enzyme: 15-cis-phytoene desaturase, encoded by CLCG02G012080
5. 9,15,9'-tri-cis-ζ-carotene <=> 9,9'-di-cis-ζ-carotene (EC 5.2.1.12; spontaneous)
   enzyme: zeta-carotene isomerase, encoded by CLCG07G015730
6. 9,9'-di-cis-ζ-carotene + an electron-transfer quinone => 7,9,9'-cis-neurosporene + an electron-transfer quinol
   no enzyme is linked to this step in the database
7. 7,9,9'-cis-neurosporene + an electron-transfer quinone => prolycopene + an electron-transfer quinol
   no enzyme is linked to this step in the database
8. prolycopene => all-trans-lycopene (EC 5.2.1.13)
   enzyme: prolycopene isomerase, encoded by CLCG10G007140, CLCG10G017990

Genes (6): CLCG07G015130, CLCG02G012080, CLCG10G015890, CLCG07G015730, CLCG10G007140, CLCG10G017990

The pathway described above is: trans-lycopene biosynthesis II (oxygenic phototrophs and green sulfur bacteria)

Identifier: PWY-6475
Pathway class: Lycopene Biosynthesis
Part of: superpathway of carotenoid biosynthesis in plants
Linked pathways: geranylgeranyl diphosphate -> geranylgeranyl diphosphate biosynthesis
Evidence in the reference record: computational

Summary (from the reference record of this pathway):
General Background all-trans-lycopene is a bright red carotenoid pigment and phytochemical found in many photosynthetic organisms. Its name is derived from the name of the tomato plant, Solanum lycopersicum, in which it is found in large amounts. all-trans-lycopene is an important intermediate in the biosynthesis of many carotenoids, which are responsible for pigmentation, photosynthesis, and photo-protection in plants, algae, and other photosynthetic organisms. About This Pathway The first committed step of carotenoid biosynthesis is that of the formation of 15-cis-phytoene from all-trans-geranyl-geranyl diphosphate. This conversion is in fact a two-step reaction catalyzed by the enzyme phytoene synthase. Bacteria and plants differ in their conversion of 15-cis-phytoene to all-trans-lycopene. This pathway describes the pathway found in plant and cyanobacteria, while the bacterial pathway is described in trans-lycopene biosynthesis I (bacteria). The first committed step of carotenoid biosynthesis is that of the formation of 15-cis-phytoene from all-trans-geranyl-geranyl diphosphate. This conversion is in fact a two-step reaction catalyzed by the enzyme phytoene synthase. In plants 15-cis-phytoene then undergoes a series of four desaturation reactions leading to the formation of all-trans-lycopene via 9,15,9'-tri-cis-ζ-carotene, 9,9'-di-cis-ζ-carotene and prolycopene. To catalyze this transofrmation, plants and cyanobacteria require two phylogenetically related desaturases and two isomerases, encoded by PDS, Z-ISO, ZDS and CRTISO. The first desaturase, phytoene desaturase (PDS), removes two hydrogens and introduces trans double bonds at 11 and 11', along with a cis bond at the 9 and 9' double bond positions, producing 9,15,9'-tri-cis-ζ-carotene which is isomerized at the 15-cis double bond to 9,9'-di-cis-ζ-carotene by ζ-carotene isomerase (Z-ISO). The downstream steps in the pathway are still under investigation. In one proposed route for all-trans-lycopene formation, the second desaturase, ζ-carotene desaturase (ZDS), removes two hydrogens and introduces cis double bonds at the 7 and 7' positions, leading to formation of conjugated cis double bonds at 7,9 and 7', 9'. Finally, the second isomerase, carotene isomerase (CRTISO), isomerizes the cis double bonds at 7,9 and 7', 9', producing all-trans-lycopene [PMID 18948076, 20335404]. The accumulation of prolycopene in tangerine tomato mutants [PMID 15557094], as well as the biochemical activities tested for CRTISO and ZDS support the existence of this branch of the pathway [PMID 18948076, 15557094]. However, in vitro enzymatic assays reveal that carotene isomerase (CRTISO) can also act directly on 7,9,9'-cis-neurosporene indicating that an isomerization of this intermediate might precede the second desaturation. If this is the case, then the following reaction from 9'-cis-neurosporene to 7',9'-cis-lycopene would be expected to be catalyzed by a ZDS enzyme. The final proposed step in this pathway has not been experimentally verified but researchers hypothesize that CRTISO would catalyze this alternate reaction that leads to the production of all-trans-lycopene [PMID 15557094]. Additional assays revealed that plants use oxidized plastoquinones as electron acceptors in the desaturation sequence. Further research will be required to determine whether different plant species use one or more of these alternative routes for producing all-trans-lycopene in vivo.
